A KEGG organism pathway
Organism: Lactobacillus mulieris (Prokaryotes > Bacteria > Bacilli > Lactobacillus)
Genes are placed on KEGG's reference pathway by orthology. The organism may not use every step.
Only part of this genome's gene assignments is listed here.

Reactions:
* D-Glucose 1-phosphate => UDP-glucose. UTP + D-Glucose 1-phosphate <=> Diphosphate + UDP-glucose (R00289, EC 2.7.7.9). Catalysed by UTP--glucose-1-phosphate uridylyltransferase: galU (PUW59_07000).
* D-Ribulose 5-phosphate <=> D-Xylulose 5-phosphate (R01529, EC 5.1.3.1). Catalysed by ribulose-phosphate 3-epimerase: rpe (PUW59_05895).

The pathway described above: Pentose and glucuronate interconversions - Lactobacillus mulieris
KEGG pathway lmul00040
Class: Metabolism > Carbohydrate metabolism
